Organism: Saccharomonospora cyanea NA-134. Proteins placed by automatic annotation (unreviewed entries).

Member: cytochrome-c oxidase (EC 7.1.1.9). Genes: SaccyDRAFT_0440 (H5XFK3), SaccyDRAFT_3920 (H5XHN5)
  4 Fe(II)-[cytochrome c] + O2 + 8 H(+)(in) = 4 Fe(III)-[cytochrome c] + 2 H2O + 4 H(+)(out) [RHEA:11436]

Pathway: oxidative phosphorylation (energy metabolism) in Saccharomonospora cyanea NA-134.
